Pathway: Tight junction - Chlamydotis macqueenii (Macqueen's bustard)
KEGG pathway cmac04530
Organism: Chlamydotis macqueenii (Macqueen's bustard) (Eukaryotes > Animals > Birds > other Neoaves)
The steps and any description are KEGG's general ones. This genome's genes are matched to them by orthology.
Class: Cellular Processes > Cellular community - eukaryotes

Interactions and regulation (reference wiring, genes placed by orthology):
  Key: -> activation, -| inhibition, => induced expression, =| repressed expression, --- binding, -+- dissociation, ..> indirect effect, -/- lost interaction, ... state change.
  CDC42 -> PARD6B/PARD6G
  PARD6B/PARD6G --- PALS1; PRKCI/PRKCZ
  PRKCI/PRKCZ --- AMOT/AMOTL1
  PRKCI/PRKCZ -> LLGL2 (phosphorylation)
  AMOT/AMOTL1 -| ARHGAP17
  ARHGAP17 -| CDC42; RAC1
  LLGL2 --- DLG1; SCRIB
  PALS1 --- MPP4
  PPP2CA group (PPP2CA, PPP2CB, PPP2R2D, PPP2R2C, PPP2R2A) -| PRKCI/PRKCZ (dephosphorylation)
  NF2/104482320 [NF2] -| AMOT/AMOTL1
  CLDN12 group (CLDN12, CLDN14, CLDN2, CLDN20, CLDN1, CLDN11, CLDN10, CLDN16, CLDN23, CLDN34, CLDN18, 104473070 [CLDN], 104484317 [CLDN], 104484318 [CLDN], 104484435 [CLDN], 104484436 [CLDN], 104482351 [CLDN]) --- CLDN12 group
  CLDN12 group --- TJP1
  TJP1 --- TJAP1
  TJP1 --- 104482243 [CGNL1]
  JAM2/JAM3 --- JAM2/JAM3
  JAM2/JAM3 --- TJP1
  POPDC1 --- POPDC1
  POPDC1 --- TJP1
  TIAM1 -> RAC1
  104478567 [RHOA] -> GATA4
  GATA4 => CLDN12 group
  MARVELD3/104478894 [MARVELD3] --- MARVELD3/104478894 [MARVELD3]
  MARVELD3/104478894 [MARVELD3] -| MAP3K1
  MAP3K1 -> MAPK9/MAPK10/MAPK8 (phosphorylation)
  MAPK9/MAPK10/MAPK8 -> JUN (phosphorylation)
  JUN => 104483650 [CD1]/104483651 [CD1]
  CFTR --- TJP1
  TJP1 -| YBX3
  HSPA4 -| TJP1
  YBX3 -> CCND1
  YBX3 => PCNA
  YBX3 =| RUNX1
  Calcium cation -> MAP3K5
  EZR/RDX/MSN --- ACTB/104485657 [ACTB_G1]
  TJP1 --- CTTN/104485033 [CTTN]
  CTTN/104485033 [CTTN] --- ACTR2 group (ACTR2, ACTR3B, ACTR3, ARPC5, TTLL3, ARPC3, ARPC1A, ARPC2); ACTB/104485657 [ACTB_G1]; WHAMM
  the complex of ACTR2 group + ACTB/104485657 [ACTB_G1] + WHAMM --- ACTR2 group
  IGSF5 --- IGSF5
  IGSF5 --- MAGI1
  MAGI1 --- ACTN1
  ACTN1 --- MICALL2
  MICALL2 --- RAB8A/RAB8B
  RAPGEF6 -> 104485325 [RAP1A]
  104485325 [RAP1A] -> ITGB1 (indirect effect)
  PRKCI/PRKCZ --- PARD6B/PARD6G
  PRKCI/PRKCZ -> STK11 (phosphorylation)
  STK11 -> PRKAA1 group (PRKAA1, PRKAA2, PRKAB1, PRKAB2, PRKAG3, PRKAG1) (phosphorylation)
  STK11 -> ARHGEF18
  ARHGEF18 -> 104478567 [RHOA]
  104478567 [RHOA] -> ROCK1/ROCK2
  ROCK1/ROCK2 -> MYL2
  PRKAA1 group -> MYL2 (phosphorylation, indirect effect)
  MYL2 -> MYH10 group (MYH10, MYH11, MYH9, MYL9, 104483381 [MYL12], 104483607 [MYL12])
  ACTB/104485657 [ACTB_G1] --- ACTN1
  MARVELD2 --- MARVELD2
  MARVELD2 --- TJP1; 104483372 [TUBA] group (104483372 [TUBA], 104474787 [TUBA], 104480334 [TUBA], 104476675 [TUBA], 104474648 [TUBA], 104477669 [TUBA], 104482654 [TUBA])
  104483372 [TUBA] group -> CDC42
  CDC42 -> WHAMM
  WHAMM --- ACTR2 group; ACTB/104485657 [ACTB_G1]
  ACTR2 group --- ACTB/104485657 [ACTB_G1]
  TJP1 --- 104483372 [TUBA] group
  AFDN --- TJP1/TJP2; 104485325 [RAP1A]
  TJP1/TJP2 --- RAPGEF2
  RAPGEF2 -> RAP2C
  RAP2C -| 104478567 [RHOA]

Genes:
  CLDN12 (104472968): claudin-12 [K06087]
  CLDN14 (104478128): claudin-14 [K06087]
  CLDN2 (104478416): claudin-2 [K06087]
  CLDN20 (104483150): LOW QUALITY PROTEIN: claudin-20 [K06087]
  104473070: claudin-16-like [K06087]
  CLDN1 (104479269): claudin-1 [K06087]
  CLDN11 (104484066): claudin-11-like [K06087]
  104484317: claudin-8-like [K06087]
  104484318: claudin-8-like [K06087]
  104484435: claudin-22-like [K06087]
  104484436: claudin-22-like [K06087]
  CLDN10 (104480228): claudin-10 [K06087]
  CLDN16 (104476040): claudin-16 [K06087]
  CLDN23 (104480967): claudin-23 [K06087]
  CLDN34 (104486712): claudin-4 [K06087]
  104482351: claudin-19-like [K06087]
  CLDN18 (104482895): claudin-18 isoform X1 [K06087]
  JAM2 (104474990): junctional adhesion molecule B [K06735]
  JAM3 (104486872): junctional adhesion molecule C [K06785]
  POPDC1 (104484778): blood vessel epicardial substance [K21108]
  CDC42 (104476901): cell division control protein 42 homolog isoform X1 [K04393]
  PARD6B (104474753): partitioning defective 6 homolog beta [K06093]
  PARD6G (104477639): partitioning defective 6 homolog gamma [K06093]
  PALS1 (104482116): MAGUK p55 subfamily member 5 [K06091]
  MPP4 (104475658): MAGUK p55 subfamily member 4 [K21109]
  PRKCZ (104473741): protein kinase C zeta type [K18952; EC 2.7.11.13]
  PRKCI (104478286): protein kinase C iota type [K06069; EC 2.7.11.13]
  AMOT (104484210): angiomotin [K16819]
  AMOTL1 (104483278): angiomotin-like protein 1 [K06104]
  ARHGAP17 (104477794): rho GTPase-activating protein 17 [K20638]
  RAC1 (104478734): ras-related C3 botulinum toxin substrate 1 [K04392]
  NF2 (104479791): merlin [K16684]
  104482320: merlin-like [K16684]
  LLGL2 (104475892): lethal(2) giant larvae protein homolog 2 [K06094]
  DLG1 (104478996): disks large homolog 1 [K12076]
  SCRIB (104476848): protein scribble homolog [K16175]
  PPP2CA (104476681): serine/threonine-protein phosphatase 2A catalytic subunit beta isoform-like [K04382; EC 3.1.3.16]
  PPP2CB (104477381): serine/threonine-protein phosphatase 2A catalytic subunit beta isoform [K04382; EC 3.1.3.16]
  PPP2R2D (104478896): serine/threonine-protein phosphatase 2A 55 kDa regulatory subunit B delta isoform [K04354]
  PPP2R2C (104476576): serine/threonine-protein phosphatase 2A 55 kDa regulatory subunit B gamma isoform-like [K04354]
  PPP2R2A (104486899): serine/threonine-protein phosphatase 2A 55 kDa regulatory subunit B alpha isoform [K04354]
  TIAM1 (104476028): LOW QUALITY PROTEIN: T-lymphoma invasion and metastasis-inducing protein 1 [K05731]
  TJP1 (104486385): tight junction protein ZO-1 [K05701]
  TJAP1 (104473579): tight junction-associated protein 1 isoform X1 [K06105]
  NEDD4 (104479089): E3 ubiquitin-protein ligase NEDD4 [K10591; EC 2.3.2.26]
  NEDD4L (104479381): E3 ubiquitin-protein ligase NEDD4-like isoform X1 [K13305; EC 2.3.2.26]
  104482243: cingulin-like protein 1 [K21110]
  104478567: transforming protein RhoA [K04513]
  GATA4 (104481718): transcription factor GATA-4 [K09183]
  104478894: MARVEL domain-containing protein 3-like [K21099]
  MARVELD3 (104481773): MARVEL domain-containing protein 3 [K21099]
  MAP3K1 (104486221): mitogen-activated protein kinase kinase kinase 1 [K04416; EC 2.7.11.25]
  MAPK9 (104483661): mitogen-activated protein kinase 9 isoform X1 [K04440; EC 2.7.11.24]
  MAPK10 (104476736): mitogen-activated protein kinase 10 [K04440; EC 2.7.11.24]
  MAPK8 (104482156): mitogen-activated protein kinase 8 isoform X1 [K04440; EC 2.7.11.24]
  JUN (104478878): LOW QUALITY PROTEIN: transcription factor jun-D [K04448]
  104483650: T-cell surface glycoprotein CD1b-3-like [K06448]
  104483651: antigen-presenting glycoprotein CD1d-like [K06448]
  CFTR (104473521): LOW QUALITY PROTEIN: cystic fibrosis transmembrane conductance regulator [K05031; EC 5.6.1.6]
  YBX3 (104482527): Y-box-binding protein 3 [K06099]
  PCNA (104474542): proliferating cell nuclear antigen [K04802]
  CCND1 (104475027): G1/S-specific cyclin-D1 [K04503]
  RUNX1 (104475976): runt-related transcription factor 1 [K08367]
  HSPA4 (104482589): LOW QUALITY PROTEIN: heat shock 70 kDa protein 4 [K09489]
  EZR (104478428): ezrin isoform X1 [K08007]
  RDX (104477163): radixin [K05762]
  MSN (104482794): moesin [K05763]
  ACTB (104480722): actin, cytoplasmic 2 isoform X1 [K05692]
  104485657: actin, cytoplasmic type 5 isoform X1 [K05692]
  CACNA1D (104482547): LOW QUALITY PROTEIN: voltage-dependent L-type calcium channel subunit alpha-1D [K04851]
  MAP3K5 (104484632): LOW QUALITY PROTEIN: mitogen-activated protein kinase kinase kinase 5-like [K04426; EC 2.7.11.25]
  104485033: hematopoietic lineage cell-specific protein-like [K06106]
  CTTN (104480309): src substrate cortactin isoform X1 [K06106]
  ACTR2 (104478573): actin-related protein 2 [K17260]
  ACTR3B (104477672): actin-related protein 3B [K18584]
  ACTR3 (104482643): actin-related protein 3 [K18584]
  ARPC1A (104480820): actin-related protein 2/3 complex subunit 1A [K05757]
  ARPC2 (104484893): actin-related protein 2/3 complex subunit 2 [K05758]
  ARPC3 (104474672): actin-related protein 2/3 complex subunit 3 [K05756]
  TTLL3 (104479956): actin-related protein 2/3 complex subunit 4 [K05755]
  ARPC5 (104475145): actin-related protein 2/3 complex subunit 5 [K05754]
  WHAMM (104486835): WASP homolog-associated protein with actin, membranes and microtubules [K20479]
  PRKACB (104474549): cAMP-dependent protein kinase catalytic subunit beta [K04345; EC 2.7.11.11]
  ARHGEF18 (104480597): rho guanine nucleotide exchange factor 18 [K21066]
  ROCK1 (104486585): rho-associated protein kinase 1 [K04514; EC 2.7.11.39]
  ROCK2 (104483597): rho-associated protein kinase 2 [K17388; EC 2.7.11.39]
  MYL2 (104482128): myosin regulatory light chain 2A, cardiac muscle isoform [K10351]
  STK11 (104475745): serine/threonine-protein kinase STK11 [K07298; EC 2.7.11.1]
  PRKAA1 (104484403): 5'-AMP-activated protein kinase catalytic subunit alpha-1 [K07198; EC 2.7.11.31]
  PRKAA2 (104475863): 5'-AMP-activated protein kinase catalytic subunit alpha-2 [K07198; EC 2.7.11.31]
  PRKAB1 (104480518): 5'-AMP-activated protein kinase subunit beta-1 isoform X1 [K07199]
  PRKAB2 (104476167): 5'-AMP-activated protein kinase subunit beta-2 [K07199]
  PRKAG3 (104485561): 5'-AMP-activated protein kinase subunit gamma-3-like [K07200]
  PRKAG1 (104473531): 5'-AMP-activated protein kinase subunit gamma-1 [K07200]
  MYH10 (104483622): myosin-10 [K10352]
  MYH11 (104483634): LOW QUALITY PROTEIN: myosin-11 [K10352]
  MYH9 (104478743): myosin-9 [K10352]
  MYL9 (104484091): myosin regulatory light polypeptide 9-like [K12755]
  104483381: myosin regulatory light chain 2, smooth muscle minor isoform isoform X1 [K12757]
  104483607: myosin regulatory light chain 2, smooth muscle minor isoform-like isoform X1 [K12757]
  IGSF5 (104480757): immunoglobulin superfamily member 5 [K06786]
  MAGI1 (104480344): membrane-associated guanylate kinase, WW and PDZ domain-containing protein 1 [K05631]
  ACTN1 (104478974): alpha-actinin-1 [K05699]
  MICALL2 (104480342): MICAL-like protein 2 [K21068]
  RAB8A (104479303): ras-related protein Rab-8A isoform X1 [K07901]
  RAB8B (104480638): ras-related protein Rab-8B [K07902]
  RAPGEF6 (104482568): rap guanine nucleotide exchange factor 6 [K08020]
  104485325: ras-related protein Rap-1A [K04353]
  ITGB1 (104485128): integrin beta-1 [K05719]
  AFDN (104473582): afadin isoform X1 [K05702]
  TJP2 (104482635): tight junction protein ZO-2 [K06098]
  RAPGEF2 (104480251): rap guanine nucleotide exchange factor 2 [K08018]
  RAP2C (104475472): ras-related protein Rap-2c [K07839]
  MARVELD2 (104476747): MARVEL domain-containing protein 2 [K17291]
  104483372: tubulin alpha-1A chain-like [K07374]
  104474787: tubulin alpha-3 chain [K07374]
  104480334: tubulin alpha-3 chain [K07374]
  104476675: tubulin alpha-2 chain [K07374]
  104474648: tubulin alpha-8 chain [K07374]
  104477669: tubulin alpha-5 chain [K07374]
  104482654: tubulin alpha-8 chain [K07374]
